One subsystem of AGORA2 Desulfovibrio desulfuricans subsp desulfuricans DSM 642, a genome-scale metabolic model of Desulfovibrio desulfuricans subsp desulfuricans DSM 642, version 2.01: 252 reactions (part 2 of 2).

123. Glycylproline diffusion extracellular to periplasm
   Glycylproline [extracellular space] <-> Glycylproline [periplasm]

124. Glycyl-L-proline transport via ABC system, periplasmatic
   ATP [cytosol] + Glycylproline [periplasm] + Water [cytosol] -> ADP [cytosol] + Glycylproline [cytosol] + proton [cytosol] + hydrogenphosphate [cytosol]

125. Glycyl-L-tyrosine diffusion extracellular to periplasm
   Glycyl-L-tyrosine [extracellular space] <-> Glycyl-L-tyrosine [periplasm]

126. Glycyl-L-tyrosine transport via ABC system, periplasmatic
   ATP [cytosol] + Glycyl-L-tyrosine [periplasm] + Water [cytosol] -> ADP [cytosol] + Glycyl-L-tyrosine [cytosol] + proton [cytosol] + hydrogenphosphate [cytosol]

127. Guanine diffusion extracellular to periplasm
   Guanine [extracellular space] <-> Guanine [periplasm]

128. guanine transport in via proton symport, periplasmatic
   Guanine [periplasm] + proton [periplasm] -> Guanine [cytosol] + proton [cytosol]

129. Water diffusion extracellular to periplasm
   Water [extracellular space] <-> Water [periplasm]

130. H2O Transport via Diffusion, periplasmatic
   Water [periplasm] <-> Water [cytosol]

131. Hydrogen sulfide diffusion extracellular to periplasm
   Hydrogen sulfide [extracellular space] <-> Hydrogen sulfide [periplasm]

132. h2s transport (diffusion), periplasmatic
   Hydrogen sulfide [periplasm] <-> Hydrogen sulfide [cytosol]

133. hydrogen transport, periplasmatic
   Hydrogen [cytosol] <-> Hydrogen [periplasm]

134. Hydrogen diffusion extracellular to periplasm
   Hydrogen [extracellular space] <-> Hydrogen [periplasm]

135. hexanesulfonate diffusion extracellular to periplasm
   hexanesulfonate [extracellular space] <-> hexanesulfonate [periplasm]

136. hexanesulfonate transport via ABC system, periplasmatic
   ATP [cytosol] + Water [cytosol] + hexanesulfonate [periplasm] -> ADP [cytosol] + proton [cytosol] + hexanesulfonate [cytosol] + hydrogenphosphate [cytosol]

137. Mercury (Hg+2) ABC transporter, periplasmatic
   ATP [cytosol] + Water [cytosol] + Hg2+ [cytosol] -> ADP [cytosol] + proton [cytosol] + Hg2+ [periplasm] + hydrogenphosphate [cytosol]

138. Hg2+ diffusion extracellular to periplasm
   Hg2+ [extracellular space] <-> Hg2+ [periplasm]

139. Hypoxanthine diffusion extracellular to periplasm
   Hypoxanthine [extracellular space] <-> Hypoxanthine [periplasm]

140. Hypoxanthine transport irreversible, periplasmatic
   Hypoxanthine [periplasm] -> Hypoxanthine [cytosol]

141. proton diffusion extracellular to periplasm
   proton [extracellular space] <-> proton [periplasm]

142. L-isoleucine diffusion extracellular to periplasm
   L-isoleucine [extracellular space] <-> L-isoleucine [periplasm]

143. L-isoleucine transport via ABC system, periplasmatic
   ATP [cytosol] + Water [cytosol] + L-isoleucine [periplasm] -> ADP [cytosol] + proton [cytosol] + L-isoleucine [cytosol] + hydrogenphosphate [cytosol]

144. L-isoleucine reversible transport via proton symport, periplasmatic
   proton [periplasm] + L-isoleucine [periplasm] <-> proton [cytosol] + L-isoleucine [cytosol]

145. Indole diffusion extracellular to periplasm
   Indole [extracellular space] <-> Indole [periplasm]

146. Indole transport via proton symport, reversible, periplasmatic
   proton [periplasm] + Indole [periplasm] <-> proton [cytosol] + Indole [cytosol]

147. Isethionic acid diffusion extracellular to periplasm
   Isethionic acid [extracellular space] <-> Isethionic acid [periplasm]

148. isethionate transport via ABC system, periplasmatic
   ATP [cytosol] + Water [cytosol] + Isethionic acid [periplasm] -> ADP [cytosol] + proton [cytosol] + Isethionic acid [cytosol] + hydrogenphosphate [cytosol]

149. 2-Hydroxyethanesulfonate transport via proton symport, periplasmatic
   proton [periplasm] + Isethionic acid [periplasm] <-> proton [cytosol] + Isethionic acid [cytosol]

150. potassium diffusion extracellular to periplasm
   potassium [extracellular space] <-> potassium [periplasm]

151. potassium transport via uniport reversible (facilitated diffusion), periplasmatic
   potassium [periplasm] <-> potassium [cytosol]

152. potassium proton antiporter irreversible, periplasmatic
   proton [periplasm] + potassium [cytosol] -> proton [cytosol] + potassium [periplasm]

153. L-lactate diffusion extracellular to periplasm
   L-lactate [extracellular space] <-> L-lactate [periplasm]

154. L-Lactate Reversible Transport via Proton Symport, periplasmatic
   proton [periplasm] + L-lactate [periplasm] <-> proton [cytosol] + L-lactate [cytosol]

155. L-cysteate(1-) diffusion extracellular to periplasm
   L-cysteate(1-) [extracellular space] <-> L-cysteate(1-) [periplasm]

156. L-cysteate transport via ABC system, periplasmatic
   L-cysteate(1-) [periplasm] + ATP [cytosol] + Water [cytosol] -> L-cysteate(1-) [cytosol] + ADP [cytosol] + proton [cytosol] + hydrogenphosphate [cytosol]

157. L-leucine diffusion extracellular to periplasm
   L-leucine [extracellular space] <-> L-leucine [periplasm]

158. L-leucine transport via ABC system, periplasmatic
   ATP [cytosol] + Water [cytosol] + L-leucine [periplasm] -> ADP [cytosol] + proton [cytosol] + L-leucine [cytosol] + hydrogenphosphate [cytosol]

159. L-leucine reversible transport via proton symport, periplasmatic
   proton [periplasm] + L-leucine [periplasm] <-> proton [cytosol] + L-leucine [cytosol]

160. L-lysine diffusion extracellular to periplasm
   L-lysine [extracellular space] <-> L-lysine [periplasm]

161. Maltose diffusion extracellular to periplasm
   Maltose [extracellular space] <-> Maltose [periplasm]

162. maltose transport via PEP:Pyr PTS, periplasmatic
   Maltose [periplasm] + Phosphoenolpyruvate [cytosol] -> Maltose 6-phosphate [cytosol] + Pyruvate [cytosol]

163. (S)-malate(2-) diffusion extracellular to periplasm
   L-malate [extracellular space] <-> L-malate [periplasm]

164. L-malate reversible transport via proton symport, periplasmatic
   proton [periplasm] + L-malate [periplasm] <-> proton [cytosol] + L-malate [cytosol]

165. D-Mannose diffusion extracellular to periplasm
   D-Mannose [extracellular space] <-> D-Mannose [periplasm]

166. D-mannose transport via PEP:Pyr PTS, periplasmatic
   D-Mannose [periplasm] + Phosphoenolpyruvate [cytosol] -> D-Mannose 6-phosphate [cytosol] + Pyruvate [cytosol]

167. L-methionyl-L-alanine diffusion extracellular to periplasm
   L-methionyl-L-alanine [extracellular space] <-> L-methionyl-L-alanine [periplasm]

168. L-methionyl-L-alanine transport via ABC system, periplasmatic
   ATP [cytosol] + Water [cytosol] + L-methionyl-L-alanine [periplasm] -> ADP [cytosol] + proton [cytosol] + L-methionyl-L-alanine [cytosol] + hydrogenphosphate [cytosol]

169. L-methionine-R-sulfoxide diffusion extracellular to periplasm
   L-methionine-R-sulfoxide [extracellular space] <-> L-methionine-R-sulfoxide [periplasm]

170. L-methionine R-oxide transport via ABC system, periplasmatic
   ATP [cytosol] + Water [cytosol] + L-methionine-R-sulfoxide [periplasm] -> ADP [cytosol] + proton [cytosol] + L-methionine-R-sulfoxide [cytosol] + hydrogenphosphate [cytosol]

171. L-Methionine Sulfoxide diffusion extracellular to periplasm
   L-Methionine Sulfoxide [extracellular space] <-> L-Methionine Sulfoxide [periplasm]

172. L-methionine S-oxide transport via ABC system, periplasmatic
   ATP [cytosol] + Water [cytosol] + L-Methionine Sulfoxide [periplasm] -> ADP [cytosol] + proton [cytosol] + L-Methionine Sulfoxide [cytosol] + hydrogenphosphate [cytosol]

173. D-Methionine diffusion extracellular to periplasm
   D-Methionine [extracellular space] <-> D-Methionine [periplasm]

174. D-methionine transport via ABC system, periplasmatic
   ATP [cytosol] + Water [cytosol] + D-Methionine [periplasm] -> ADP [cytosol] + proton [cytosol] + D-Methionine [cytosol] + hydrogenphosphate [cytosol]

175. L-methionine diffusion extracellular to periplasm
   L-methionine [extracellular space] <-> L-methionine [periplasm]

176. L-methionine transport via ABC system, periplasmatic
   ATP [cytosol] + Water [cytosol] + L-methionine [periplasm] -> ADP [cytosol] + proton [cytosol] + L-methionine [cytosol] + hydrogenphosphate [cytosol]

177. magnesium diffusion extracellular to periplasm
   magnesium [extracellular space] <-> magnesium [periplasm]

178. magnesium transport via ABC system, periplasmatic
   ATP [cytosol] + Water [cytosol] + magnesium [periplasm] -> ADP [cytosol] + proton [cytosol] + magnesium [cytosol] + hydrogenphosphate [cytosol]

179. Menaquinone Secretion/ Uptake (Menaquinone 8), periplasmatic
   Menaquinone 8 [cytosol] <-> Menaquinone 8 [periplasm]

180. Menaquinone 8 diffusion extracellular to periplasm
   Menaquinone 8 [extracellular space] <-> Menaquinone 8 [periplasm]

181. Mn2+ diffusion extracellular to periplasm
   Mn2+ [extracellular space] <-> Mn2+ [periplasm]

182. manganese transport in via proton symport, periplasmatic
   proton [periplasm] + Mn2+ [periplasm] -> proton [cytosol] + Mn2+ [cytosol]

183. D-Mannitol diffusion extracellular to periplasm
   D-Mannitol [extracellular space] <-> D-Mannitol [periplasm]

184. mannitol transport via PEP:Pyr PTS, periplasmatic
   D-Mannitol [periplasm] + Phosphoenolpyruvate [cytosol] -> D-Mannitol 1-phosphate [cytosol] + Pyruvate [cytosol]

185. 3-(n-Morpholino)Propanesulfonic Acid diffusion extracellular to periplasm
   3-(n-Morpholino)Propanesulfonic Acid [extracellular space] <-> 3-(n-Morpholino)Propanesulfonic Acid [periplasm]

186. MOPS transport via ABC system, periplasmatic
   ATP [cytosol] + Water [cytosol] + 3-(n-Morpholino)Propanesulfonic Acid [periplasm] -> ADP [cytosol] + proton [cytosol] + 3-(n-Morpholino)Propanesulfonic Acid [cytosol] + hydrogenphosphate [cytosol]

187. methanesulfonate diffusion extracellular to periplasm
   methanesulfonate [extracellular space] <-> methanesulfonate [periplasm]

188. methanesulfonate transport via ABC system (periplasm), periplasmatic
   ATP [cytosol] + Water [cytosol] + methanesulfonate [periplasm] -> ADP [cytosol] + proton [cytosol] + methanesulfonate [cytosol] + hydrogenphosphate [cytosol]

189. Sodium diffusion extracellular to periplasm
   Sodium [extracellular space] <-> Sodium [periplasm]

190. Nicotinic acid transport by proton symport reversible, periplasmatic
   proton [cytosol] + Nicotinate [cytosol] <-> proton [periplasm] + Nicotinate [periplasm]

191. Nicotinate diffusion extracellular to periplasm
   Nicotinate [extracellular space] <-> Nicotinate [periplasm]

192. Transport of Ammonium ion, periplasmatic
   Ammonium [periplasm] <-> Ammonium [cytosol]

193. Ammonium diffusion extracellular to periplasm
   Ammonium [extracellular space] <-> Ammonium [periplasm]

194. O2 diffusion extracellular to periplasm
   O2 [extracellular space] <-> O2 [periplasm]

195. O2 Transport (Diffusion), periplasmatic
   O2 [periplasm] <-> O2 [cytosol]

196. Lead diffusion extracellular to periplasm
   Lead [extracellular space] <-> Lead [periplasm]

197. Lead (Pb+2) ABC transporter, periplasmatic
   ATP [cytosol] + Water [cytosol] + Lead [cytosol] -> ADP [cytosol] + proton [cytosol] + Lead [periplasm] + hydrogenphosphate [cytosol]

198. Phenol diffusion extracellular to periplasm
   Phenol [extracellular space] <-> Phenol [periplasm]

199. Phenol reversible transport via proton symport, periplasmatic
   proton [periplasm] + Phenol [periplasm] <-> proton [cytosol] + Phenol [cytosol]

200. L-phenylalanine diffusion extracellular to periplasm
   L-phenylalanine [extracellular space] <-> L-phenylalanine [periplasm]

201. L-phenylalanine reversible transport via proton symport, periplasmatic
   proton [periplasm] + L-phenylalanine [periplasm] <-> proton [cytosol] + L-phenylalanine [cytosol]

202. phosphate transport via ABC system, periplasmatic
   ATP [cytosol] + Water [cytosol] + hydrogenphosphate [periplasm] -> ADP [cytosol] + proton [cytosol] + 2 hydrogenphosphate [cytosol]

203. Transport of Orthophosphate, periplasmatic
   proton [periplasm] + hydrogenphosphate [periplasm] <-> proton [cytosol] + hydrogenphosphate [cytosol]

204. hydrogenphosphate diffusion extracellular to periplasm
   hydrogenphosphate [extracellular space] <-> hydrogenphosphate [periplasm]

205. Diphosphate export via proton symport, periplasmatic
   proton [cytosol] + Diphosphate [cytosol] -> proton [periplasm] + Diphosphate [periplasm]

206. Diphosphate diffusion extracellular to periplasm
   Diphosphate [extracellular space] <-> Diphosphate [periplasm]

207. L-proline diffusion extracellular to periplasm
   L-proline [extracellular space] <-> L-proline [periplasm]

208. Transport of Proline via Pat4, periplasmatic
   L-proline [periplasm] <-> L-proline [cytosol]

209. L proline transport in via proton symport, periplasmatic
   proton [periplasm] + L-proline [periplasm] -> proton [cytosol] + L-proline [cytosol]

210. pyruvate diffusion extracellular to periplasm
   Pyruvate [extracellular space] <-> Pyruvate [periplasm]

211. Ubiquinone-8 uptake via ABC transporter, periplasmatic
   ATP [cytosol] + Water [cytosol] + Ubiquinone-8 [periplasm] -> ADP [cytosol] + proton [cytosol] + hydrogenphosphate [cytosol] + Ubiquinone-8 [cytosol]

212. Ubiquinone-8 diffusion extracellular to periplasm
   Ubiquinone-8 [extracellular space] <-> Ubiquinone-8 [periplasm]

213. D-ribose diffusion extracellular to periplasm
   D-ribose [extracellular space] <-> D-ribose [periplasm]

214. D-ribose transport via ABC system, periplasmatic, EC 3.6.3.17
   ATP [cytosol] + Water [cytosol] + D-ribose [periplasm] -> ADP [cytosol] + proton [cytosol] + hydrogenphosphate [cytosol] + D-ribose [cytosol]

215. Salicin diffusion extracellular to periplasm
   Salicin [extracellular space] <-> Salicin [periplasm]

216. salicin transport via PEP:Pyr PTS, periplasmatic
   Phosphoenolpyruvate [cytosol] + Salicin [periplasm] -> Pyruvate [cytosol] + Salicin 6-phosphate [cytosol]

217. D-glucitol diffusion extracellular to periplasm
   D-glucitol [extracellular space] <-> D-glucitol [periplasm]

218. D sorbitol transport via PEPPyr PTS, periplasmatic
   Phosphoenolpyruvate [cytosol] + D-glucitol [periplasm] -> Pyruvate [cytosol] + D-Sorbitol 6-phosphate [cytosol]

219. Siroheme diffusion extracellular to periplasm
   Siroheme [extracellular space] <-> Siroheme [periplasm]

220. Siroheme transport via ABC system, periplasmatic
   ATP [cytosol] + Water [cytosol] + Siroheme [periplasm] -> ADP [cytosol] + proton [cytosol] + hydrogenphosphate [cytosol] + Siroheme [cytosol]

221. sulfate diffusion extracellular to periplasm
   sulfate [extracellular space] <-> sulfate [periplasm]

222. sulfate transport in via proton symport, periplasmatic
   proton [periplasm] + sulfate [periplasm] <-> proton [cytosol] + sulfate [cytosol]

223. sulfate transport via ABC system, periplasmatic, EC 3.6.3.25
   ATP [cytosol] + Water [cytosol] + sulfate [periplasm] -> ADP [cytosol] + proton [cytosol] + hydrogenphosphate [cytosol] + sulfate [cytosol]

224. Succinate diffusion extracellular to periplasm
   Succinate [extracellular space] <-> Succinate [periplasm]

225. succinate transport via proton symport, periplasmatic
   proton [periplasm] + Succinate [periplasm] <-> proton [cytosol] + Succinate [cytosol]

226. Sucrose diffusion extracellular to periplasm
   Sucrose [extracellular space] <-> Sucrose [periplasm]

227. sucrose transport via PEP:Pyr PTS, periplasmatic
   Phosphoenolpyruvate [cytosol] + Sucrose [periplasm] -> Pyruvate [cytosol] + Sucrose 6-phosphate [cytosol]

228. sulfoacetate diffusion extracellular to periplasm
   sulfoacetate [extracellular space] <-> sulfoacetate [periplasm]

229. sulfoacetate transport via ABC system, periplasmatic
   ATP [cytosol] + Water [cytosol] + sulfoacetate [periplasm] -> ADP [cytosol] + proton [cytosol] + hydrogenphosphate [cytosol] + sulfoacetate [cytosol]

230. Taurine diffusion extracellular to periplasm
   Taurine [extracellular space] <-> Taurine [periplasm]

231. taurine transport via ABC system, periplasmatic, EC 3.6.3.36
   ATP [cytosol] + Water [cytosol] + Taurine [periplasm] -> ADP [cytosol] + proton [cytosol] + hydrogenphosphate [cytosol] + Taurine [cytosol]

232. L-threonine diffusion extracellular to periplasm
   L-threonine [extracellular space] <-> L-threonine [periplasm]

233. L-threonine reversible transport via proton symport, periplasmatic
   proton [periplasm] + L-threonine [periplasm] <-> proton [cytosol] + L-threonine [cytosol]

234. Thymidine diffusion extracellular to periplasm
   Thymidine [extracellular space] <-> Thymidine [periplasm]

235. Thymidine Transport in via Proton Symport Reversible, periplasmatic
   proton [periplasm] + Thymidine [periplasm] <-> proton [cytosol] + Thymidine [cytosol]

236. trimethylamine diffusion extracellular to periplasm
   trimethylamine [extracellular space] <-> trimethylamine [periplasm]

237. Trimethylamine transport via proton symport, reversible, periplasmatic
   proton [periplasm] + trimethylamine [periplasm] <-> proton [cytosol] + trimethylamine [cytosol]

238. Trehalose diffusion extracellular to periplasm
   Trehalose [extracellular space] <-> Trehalose [periplasm]

239. trehalose transport via PEP:Pyr PTS, periplasmatic, EC 2.7.1.69
   Phosphoenolpyruvate [cytosol] + Trehalose [periplasm] -> Pyruvate [cytosol] + alpha,alpha-Trehalose 6-phosphate [cytosol]

240. L-tryptophan diffusion extracellular to periplasm
   L-tryptophan [extracellular space] <-> L-tryptophan [periplasm]

241. L-tryptophan reversible transport via proton symport, periplasmatic
   proton [periplasm] + L-tryptophan [periplasm] <-> proton [cytosol] + L-tryptophan [cytosol]

242. thiosulfate(2-) diffusion extracellular to periplasm
   thiosulfate(2-) [extracellular space] <-> thiosulfate(2-) [periplasm]

243. Thiosulfate transport in via proton symport, periplasmatic
   proton [periplasm] + thiosulfate(2-) [periplasm] <-> proton [cytosol] + thiosulfate(2-) [cytosol]

244. L-tyrosine diffusion extracellular to periplasm
   L-tyrosine [extracellular space] <-> L-tyrosine [periplasm]

245. L-tyrosine reversible transport via proton symport, periplasmatic
   proton [periplasm] + L-tyrosine [periplasm] <-> proton [cytosol] + L-tyrosine [cytosol]

246. uracil diffusion extracellular to periplasm
   uracil [extracellular space] <-> uracil [periplasm]

247. uracil transport in via proton symport, periplasmatic
   proton [periplasm] + uracil [periplasm] -> proton [cytosol] + uracil [cytosol]

248. L-valine diffusion extracellular to periplasm
   L-valine [extracellular space] <-> L-valine [periplasm]

249. L-valine transport via ABC system, periplasmatic
   ATP [cytosol] + Water [cytosol] + L-valine [periplasm] -> ADP [cytosol] + proton [cytosol] + hydrogenphosphate [cytosol] + L-valine [cytosol]

250. L-valine reversible transport via proton symport, periplasmatic
   proton [periplasm] + L-valine [periplasm] <-> proton [cytosol] + L-valine [cytosol]

251. Zinc diffusion extracellular to periplasm
   Zinc [extracellular space] <-> Zinc [periplasm]

252. zinc transport via ABC system, periplasmatic, EC 3.6.3.5
   ATP [cytosol] + Water [cytosol] + Zinc [periplasm] -> ADP [cytosol] + proton [cytosol] + hydrogenphosphate [cytosol] + Zinc [cytosol]

Subsystem: Transport, periplasmatic